Galactose metabolism in Paenibacillus beijingensis

Class: Carbohydrate metabolism. Proteins placed by automatic annotation (unreviewed entries).

Member: galactokinase (EC 2.7.1.6). Genes: galK (VN24_15280, A0A0D5NR18)
  alpha-D-galactose + ATP = alpha-D-galactose 1-phosphate + ADP + H(+) [RHEA:13553]
Member: UDP-glucose--hexose-1-phosphate uridylyltransferase (EC 2.7.7.12). Genes: galT (VN24_15290, A0A0D5NL08)
  alpha-D-galactose 1-phosphate + UDP-alpha-D-glucose = alpha-D-glucose 1-phosphate + UDP-alpha-D-galactose [RHEA:13989]
Member: UDP-glucose 4-epimerase (EC 5.1.3.2). Genes: VN24_15285 (A0A0D5NKB3)
  UDP-alpha-D-glucose = UDP-alpha-D-galactose [RHEA:22168]
